Mitochondrial complex IV assembly
Equus caballus pathway, WikiPathways WP4922
This pathway was inferred from Homo sapiens pathway WP4922.gpml (WP4922_r117792) with a 92.0% conversion rate.
Classified as: electron transport chain pathway; oxidative phosphorylation pathway

Complex IV or cytochrome c oxidase (COX) catalyses the oxidation of cytochrome c and the reduction of oxygen to water, coupled to proton translocation. Mammalian cIV contains 13 subunits. MT-CO1 is the largest catalytic subunit. MT-CO2 is the second core subunit. MT-CO3, the third core subunit has no direct catalytic role. The supernumerary subunits do not seem to have a catalytic role, but are thought to be important for the stabilization and regulation of the catalytic core. Complex IV is the only OXPHOS complex containing tissue-specific and developmentally regulated isoforms.

Interactions (the order is not curated; it follows the arrows of the diagram):
1. Copper binds (SURF1, SMIM20, CMC1, COA3, COX14, MT-CO1 (COX1), TACO1) (this step catalyses (COX19, COX11); this step catalyses COX17)
2. TACO1 binds (COA3, COX14, MT-CO1 (COX1), TACO1)
3. (COA3, COX14, MT-CO1 (COX1), TACO1) binds (CMC1, COA3, COX14, MT-CO1 (COX1), TACO1) (bound by CMC1)
4. (CMC1, COA3, COX14, MT-CO1 (COX1), TACO1) binds (SURF1, SMIM20, CMC1, COA3, COX14, MT-CO1 (COX1), TACO1) + CMC1
5. Heme B is converted to Heme O (this step catalyses COX10)
6. Heme O is converted to Heme A (this step catalyses COX15)
7. Heme A binds (SURF1, SMIM20, CMC1, COA3, COX14, MT-CO1 (COX1), TACO1)
8. (HIGD1A, COX5A, COX4I1) binds (SURF1, SMIM20, CMC1, COA3, COX14, MT-CO1 (COX1), TACO1, COX16, COA6, SCO2, TMEM177 (LOC100060304), MT-CO2 (COX2), COX20, COX6C, COX5B, COX7B, COX8A, COX7C, PET100, PET117, PNKD) (bound by (COX16, COA6, SCO2, TMEM177 (LOC100060304), MT-CO2 (COX2), COX20, COX6C, COX5B, COX7B, COX8A, COX7C), (SURF1, SMIM20, CMC1, COA3, COX14, MT-CO1 (COX1), TACO1), (PET100, PET117, PNKD))
9. (SURF1, SMIM20, CMC1, COA3, COX14, MT-CO1 (COX1), TACO1, COX16, COA6, SCO2, TMEM177 (LOC100060304), MT-CO2 (COX2), COX20, COX6C, COX5B, COX7B, COX8A, COX7C, PET100, PET117, PNKD) binds (SURF1, SMIM20, CMC1, COA3, COX14, MT-CO1 (COX1), TACO1, COX16, COA6, SCO2, TMEM177 (LOC100060304), MT-CO2 (COX2), COX20, COX6C, COX5B, COX7B, COX8A, COX7C, PET100, PET117, PNKD, COX6B1, COX7A2, COX6A1, MT-CO3 (COX3)) (bound by (COX6B1, COX7A2, COX6A1, MT-CO3 (COX3)))
10. (SURF1, SMIM20, CMC1, COA3, COX14, MT-CO1 (COX1), TACO1, COX16, COA6, SCO2, TMEM177 (LOC100060304), MT-CO2 (COX2), COX20, COX6C, COX5B, COX7B, COX8A, COX7C, PET100, PET117, PNKD, COX6B1, COX7A2, COX6A1, MT-CO3 (COX3)) binds SURF1:SMIM20:CMC1:COA3:COX14:MT-CO1 (COX1):TACO1:COX16:COA6:SCO2:TMEM177 (LOC100060304):MT-CO2 (COX2):COX20:COX6C:COX5B:COX7B:COX8A:COX7C:PET100:PET117:PNKD:COX6B1:COX7A2:COX6A1:MT-CO3 (COX3):NDUFA4 (COXFA4) complex (bound by NDUFA4 (COXFA4))
11. Copper binds (COX16, COA6, SCO2, TMEM177 (LOC100060304), MT-CO2 (COX2), COX20) (this step catalyses COX17)
12. (COX16, COA6, SCO2, TMEM177 (LOC100060304), MT-CO2 (COX2), COX20) binds (COX16, COA6, SCO2, TMEM177 (LOC100060304), MT-CO2 (COX2), COX20, COX6C, COX5B, COX7B, COX8A, COX7C) (bound by (COX6C, COX5B, COX7B, COX8A, COX7C))
13. (MT-CO2 (COX2), COX18, COX20) binds (COX16, COA6, SCO2, TMEM177 (LOC100060304), MT-CO2 (COX2), COX20) + COX18

Genes and proteins (35): PET100, COX6C, COX5B, HIGD1A, COX2, CMC1, SURF1, COX7B, COX6B1, COX16, SMIM20, COX7A2, COA3, COX19, COA6, COX18, COX6A1, SCO2, COX15, PET117, COX11, TACO1, COX5A, COX8A, COX7C, COXFA4, LOC100060304, COX14, COX1, COX17, COX3, COX4I1, COX10, COX20, PNKD

Metabolites: Copper (CHEBI:30052), Heme O (CHEBI:24480), Heme A (CHEBI:24479), Heme B (CHEBI:26355)

Diagram labels: MT-CO1 module 'MITRAC'; Complex IV; MT-CO2 module; MT-CO3 module
References:
- Signes A et al. (2018) Assembly of mammalian oxidative phosphorylation complexes I-V and supercomplexes. Essays Biochem. PMID 30030361